Organism: Thioflavicoccus mobilis 8321, genome GCF_000327045.1 (Gammaproteobacteria); 8 of 12 orthologous groups of one pathway present.

- MenF, Isochorismate synthase (COG1169; EC 5.4.4.2): THIMO_RS15770 (WP_015282111.1, 463 aa)
- MenD, 2-succinyl-5-enolpyruvyl-6-hydroxy-3-cyclohexene-1-carboxylate synthase (COG1165; EC 2.2.1.9): THIMO_RS15775 (WP_015282112.1, 572 aa)
- MenH, 2-succinyl-6-hydroxy-2,4-cyclohexadiene-1-carboxylate synthase (COG0596; EC 4.2.99.20): THIMO_RS01985 (WP_015279429.1, 399 aa), THIMO_RS04185 (WP_015279859.1, 275 aa), THIMO_RS05305 (WP_015280059.1, 305 aa), THIMO_RS05390 (WP_015280075.1, 346 aa), THIMO_RS06900 (WP_015280373.1, 273 aa), THIMO_RS06905 (WP_015280374.1, 251 aa), THIMO_RS07790 (WP_015280550.1, 290 aa), THIMO_RS08820 (WP_041603615.1, 320 aa), THIMO_RS13780 (WP_015281721.1, 319 aa), THIMO_RS14335 (WP_015281834.1, 299 aa), THIMO_RS14415 (WP_015281848.1, 258 aa), THIMO_RS14445 (WP_015281854.1, 381 aa), THIMO_RS15760 (WP_015282110.1, 332 aa), THIMO_RS18705 (WP_015279381.1, 317 aa), THIMO_RS18710 (WP_015279382.1, 276 aa)
- MenE/FadK, O-succinylbenzoic acid-CoA ligase (COG0318; EC 6.2.1.26): THIMO_RS02020 (WP_015279436.1, 522 aa), THIMO_RS04205 (WP_015279863.1, 458 aa)
- MenB, 1,4-dihydroxy-2-naphthoyl-CoA synthase (COG0447; EC 4.1.3.36): THIMO_RS15780 (WP_041604649.1, 272 aa)
- FadM, 1,4-dihydroxy-2-naphthoyl-CoA hydrolase (COG0824; EC 3.1.2.28): THIMO_RS02715 (WP_041603358.1, 140 aa), THIMO_RS15795 (WP_015282116.1, 145 aa)
- MenA, 1,4-dihydroxy-2-naphthoate polyprenyltransferase (COG1575; EC 2.5.1.74): THIMO_RS15785 (WP_015282114.1, 297 aa)
- MtnN, Futalosine hydrolase (COG0775; EC 3.2.2.26): THIMO_RS18530 (WP_015282237.1, 245 aa)
Not found in this genome: MenC (COG1441), MqnA (COG1427), Add (COG1816), MqnD (COG2107)

Pathway or system: Menaquinone biosynthesis.
